Organism: Seriola lalandi dorsalis. Proteins placed by automatic annotation (unreviewed entries).

Other members. Genes: ENSSLDG00000000326.1 (A0A3B4WD32), ENSSLDG00000007295.1 (A0A3B4WVW9), ENSSLDG00000012976.1 (A0A3B4XEX8)

Pathway: protein neddylation (protein modification) in Seriola lalandi dorsalis.
